Pathway: C5-Branched dibasic acid metabolism - Sulfitobacter pontiacus
KEGG pathway spot00660
Organism: Sulfitobacter pontiacus (Prokaryotes > Bacteria > Alphaproteobacteria > Sulfitobacter)
Genes are placed on KEGG's reference pathway by orthology. The organism may not use every step.
Only part of this genome's gene assignments is listed here.
Class: Metabolism > Carbohydrate metabolism

[Isoleucine biosynthesis, pyruvate => 2-oxobutanoate (module M00535, partly present)]
Step 1: Pyruvate => (R)-2-Methylmalate. Reaction R07399.
Step 2: (R)-2-Methylmalate <=> 2-Methylmaleate. (R)-2-Methylmalate <=> 2-Methylmaleate + H2O (R03896, EC 4.2.1.35). Catalysed by 3-isopropylmalate/(R)-2-methylmalate dehydratase large subunit: leuC (G6548_02900), leuC (G6548_16685); 3-isopropylmalate/(R)-2-methylmalate dehydratase small subunit: leuD (G6548_02895), leuD (G6548_16680).
Step 3: 2-Methylmaleate <=> D-erythro-3-Methylmalate. 2-Methylmaleate + H2O <=> D-erythro-3-Methylmalate (R03898, EC 4.2.1.35). Catalysed by 3-isopropylmalate/(R)-2-methylmalate dehydratase large subunit: leuC; 3-isopropylmalate/(R)-2-methylmalate dehydratase small subunit: leuD.
Step 4: D-erythro-3-Methylmalate <=> 2-Oxobutanoate. 2-Oxobutanoate + CO2 + NADH + H+ <=> D-erythro-3-Methylmalate + NAD+ (R00994, EC 1.1.1.85). Catalysed by 3-isopropylmalate dehydrogenase: leuB (G6548_02880).

[Further reactions]
Pyruvate => Parapyruvate. Parapyruvate <=> 2 Pyruvate (R00008, EC 4.1.3.17). Catalysed by 4-hydroxy-4-methyl-2-oxoglutarate aldolase: G6548_16020.
Pyruvate => (S)-2-Acetolactate. (S)-2-Acetolactate + CO2 <=> 2 Pyruvate (R00226, EC 2.2.1.6). Catalysed by acetolactate synthase I/II/III large subunit: G6548_05570, G6548_09050, G6548_15505; acetolactate synthase I/III small subunit: ilvN (G6548_09045).
Propanoyl-CoA + Glyoxylate <=> L-erythro-3-Methylmalyl-CoA (R00934, EC 4.1.3.24). Catalysed by malyl-CoA/(S)-citramalyl-CoA lyase: G6548_03345.
L-erythro-3-Methylmalyl-CoA <=> 2-Methylfumaryl-CoA. L-erythro-3-Methylmalyl-CoA <=> 2-Methylfumaryl-CoA + H2O (R05076, EC 4.2.1.148). Catalysed by 2-methylfumaryl-CoA hydratase: G6548_04130.
Itaconate <=> Itaconyl-CoA. ATP + Itaconate + CoA <=> ADP + Orthophosphate + Itaconyl-CoA (R02404, EC 6.2.1.5). Catalysed by succinyl-CoA synthetase alpha subunit: sucD (G6548_04110); succinyl-CoA synthetase beta subunit: sucC (G6548_04125).
(3S)-Citramalyl-CoA <=> Pyruvate. (3S)-Citramalyl-CoA <=> Acetyl-CoA + Pyruvate (R00237, EC 4.1.3.25). Catalysed by malyl-CoA/(S)-citramalyl-CoA lyase: G6548_03345.
